A KEGG organism pathway
Organism: Sorex araneus (European shrew) (Eukaryotes > Animals > Mammals > Eulipotyphla)
Derived from the reference map by orthology, which does not show that the pathway is active here.

Interactions and regulation (reference wiring, genes placed by orthology):
Key: -> activation, -| inhibition, => induced expression, =| repressed expression, --- binding, -+- dissociation, ..> indirect effect, -/- lost interaction, ... state change.
MAP2K5 -> MAPK7 (phosphorylation)
MAPK7 => PTGS2; MEF2C; CCND1; FOS; ELK1
OXT -> OXTR
OXTR -> GNAQ; 101539470 [GNAS]; GNAI2 group (GNAI2, GNAI3, GNAI1, GNAO1, 101545200 [GNAI], 101555708 [GNAO]); CACNA1C group (CACNA1C, CACNA1D, CACNA1F, CACNA1S, CACNB1, CACNB2, CACNB3, CACNB4, CACNA2D1, CACNA2D2, CACNA2D3, CACNA2D4, CACNG1, CACNG2, CACNG3, CACNG5, CACNG6, CACNG7, CACNG8)
OXTR -> RHOA/101557527 [RHOA] (indirect effect)
GNAQ -> HRAS/KRAS/NRAS; PLCB4 group (PLCB4, PLCB1, PLCB2, PLCB3)
GNAQ -| KCNJ2/KCNJ12/KCNJ14
HRAS/KRAS/NRAS -> RAF1
RAF1 -> MAP2K1/MAP2K2 (phosphorylation)
MAP2K1/MAP2K2 -> MAPK1/MAPK3/101541587 [ERK] (phosphorylation)
MAPK1/MAPK3/101541587 [ERK] -> PLA2G4A group (PLA2G4A, PLA2G4B, PLA2G4D, PLA2G4F, PLA2G4E) (phosphorylation)
MAPK1/MAPK3/101541587 [ERK] => PTGS2; MEF2C; CCND1; FOS; ELK1
PLA2G4A group -> Arachidonate
PLCB4 group -> Diacylglycerol; D-myo-Inositol 1,4,5-trisphosphate
D-myo-Inositol 1,4,5-trisphosphate -> ITPR1/ITPR2/ITPR3
Diacylglycerol -> PRKCA/PRKCB/PRKCG
PRKCA/PRKCB/PRKCG -> CD38; EEF2K
PRKCA/PRKCB/PRKCG -> RAF1 (phosphorylation)
CD38 -> Cyclic ADP-ribose
Cyclic ADP-ribose -> TRPM2; RYR1/RYR2/RYR3
EEF2K -| EEF2 (phosphorylation)
RHOA/101557527 [RHOA] -> ROCK1/ROCK2
ROCK1/ROCK2 -| PPP1CB group (PPP1CB, PPP1CA, PPP1R12A, PPP1R12B, PPP1R12C, 101536910 [PPP1C], 101538700 [PPP1C]) (phosphorylation)
PPP1CB group -> MYL6/MYL6B/MYL9 (dephosphorylation)
GNAI2 group -> KCNJ3 group (KCNJ3, KCNJ6, KCNJ9, KCNJ5)
GNAI2 group -| ADCY1 group (ADCY1, ADCY2, ADCY3, ADCY4, ADCY5, ADCY6, ADCY7, ADCY8, ADCY9)
GNAI2 group -> PLCB4 group; PIK3CG/PIK3R6/PIK3R5; SRC (indirect effect)
ADCY1 group -> 3',5'-Cyclic AMP
3',5'-Cyclic AMP -> PRKACB group (PRKACB, PRKACA, 101546696 [PKA], 101554719 [PKA])
PIK3CG/PIK3R6/PIK3R5 -> EGFR (indirect effect)
EGFR -> MAPK1/MAPK3/101541587 [ERK] (indirect effect)
MAPK1/MAPK3/101541587 [ERK] => CDKN1A
PLCB4 group -> EGFR (indirect effect)
SRC -> EGFR (indirect effect)
101539470 [GNAS] -> ADCY1 group
Calcium cation -> PRKCA/PRKCB/PRKCG; CALM2 group (CALM2, CALML5, CALML4, CALML3, CALM1, CALM3, 101543973 [CALM])
CALM2 group -> PPP3CA group (PPP3CA, PPP3CB, PPP3CC, PPP3R2, PPP3R1); CAMKK2; CAMK1D group (CAMK1D, CAMK1G, CAMK1, CAMK2G, CAMK2A, CAMK2B, CAMK2D, CAMK4); MYLK3 group (MYLK3, MYLK, MYLK2, MYLK4)
PPP3CA group -> NFATC1 group (NFATC1, NFATC2, NFATC3, NFATC4) (dephosphorylation)
NFATC1 group => PTGS2; RGS2; RCAN1
CAMK1D group -> NOS3
NOS3 -> Nitric oxide
Nitric oxide -> GUCY1A1 group (GUCY1A1, GUCY1A2, GUCY1B1, 101552262 [GUCY1B])
GUCY1A1 group -> 3',5'-Cyclic GMP
CAMKK2 -> PRKAA1 group (PRKAA1, PRKAA2, PRKAB1, PRKAB2, PRKAG2, PRKAG3, PRKAG1)
MYLK3 group -> MYL6/MYL6B/MYL9 (phosphorylation)
NPPA -> NPR1/NPR2
NPR1/NPR2 -> 3',5'-Cyclic GMP
ACTB group (ACTB, ACTG1, 101545833 [ACTB_G1], 101548998 [ACTB_G1]) --- MYL6/MYL6B/MYL9

Genes:
MYLK3 (101547014): myosin light chain kinase 3 [K00907; EC 2.7.11.18]
MYLK (101550939): myosin light chain kinase, smooth muscle isoform X1 [K00907; EC 2.7.11.18]
MYLK2 (101558259): myosin light chain kinase 2, skeletal/cardiac muscle [K00907; EC 2.7.11.18]
MYLK4 (101558996): myosin light chain kinase family member 4 [K00907; EC 2.7.11.18]
CD38 (101540160): ADP-ribosyl cyclase/cyclic ADP-ribose hydrolase 1 [K01242; EC 3.2.2.6, 2.4.99.20]
CALM2 (101541555): calmodulin [K02183]
101543973: calmodulin-like [K02183]
CALML5 (101545302): calmodulin-like protein 5 [K02183]
CALML4 (101546941): calmodulin-like protein 4 [K02183]
CALML3 (101552535): calmodulin-like protein 3 [K02183]
CALM1 (101554401): calmodulin isoform X1 [K02183]
CALM3 (101559307): calmodulin [K02183]
PRKCA (101551961): protein kinase C alpha type [K02677; EC 2.7.11.13]
HRAS (101546777): GTPase HRas [K02833]
EEF2 (101555590): elongation factor 2 [K03234]
OXTR (101541806): oxytocin receptor [K04229]
PRKACB (101539926): cAMP-dependent protein kinase catalytic subunit beta isoform X1 [K04345; EC 2.7.11.11]
101546696: protein kinase A [K04345; EC 2.7.11.11]
101554719: protein kinase A [K04345; EC 2.7.11.11]
PRKACA (101555578): cAMP-dependent protein kinase catalytic subunit alpha isoform X1 [K04345; EC 2.7.11.11]
PPP3CA (101555223): serine/threonine-protein phosphatase 2B catalytic subunit alpha isoform [K04348; EC 3.1.3.16]
PPP3CB (101557366): serine/threonine-protein phosphatase 2B catalytic subunit beta isoform isoform X1 [K04348; EC 3.1.3.16]
PPP3CC (101558512): serine/threonine-protein phosphatase 2B catalytic subunit gamma isoform [K04348; EC 3.1.3.16]
EGFR (101552863): epidermal growth factor receptor [K04361; EC 2.7.10.1]
RAF1 (101545329): RAF proto-oncogene serine/threonine-protein kinase isoform X1 [K04366; EC 2.7.11.1]
MAP2K1 (101550720): dual specificity mitogen-activated protein kinase kinase 1 [K04368; EC 2.7.12.2]
MAP2K2 (101555057): dual specificity mitogen-activated protein kinase kinase 2 [K04369; EC 2.7.12.2]
101541587: mitogen-activated protein kinase 1-like [K04371; EC 2.7.11.24]
MAPK1 (101545848): mitogen-activated protein kinase 1 isoform X1 [K04371; EC 2.7.11.24]
MAPK3 (101559341): mitogen-activated protein kinase 3 isoform X1 [K04371; EC 2.7.11.24]
ELK1 (101555656): ETS domain-containing protein Elk-1 [K04375]
FOS (101545059): proto-oncogene c-Fos isoform X1 [K04379]
NFATC1 (101554287): nuclear factor of activated T-cells, cytoplasmic 1 [K04446]
MEF2C (101543321): myocyte-specific enhancer factor 2C isoform X2 [K04454]
MAP2K5 (101545900): dual specificity mitogen-activated protein kinase kinase 5 [K04463; EC 2.7.12.2]
MAPK7 (101541530): mitogen-activated protein kinase 7 [K04464; EC 2.7.11.24]
CCND1 (101555422): G1/S-specific cyclin-D1 [K04503]
RHOA (101544191): transforming protein RhoA [K04513]
101557527: LOW QUALITY PROTEIN: transforming protein RhoA-like [K04513]
ROCK1 (101540987): rho-associated protein kinase 1 [K04514; EC 2.7.11.39]
CAMK2G (101542258): calcium/calmodulin-dependent protein kinase type II subunit gamma [K04515; EC 2.7.11.17]
CAMK2A (101545625): calcium/calmodulin-dependent protein kinase type II subunit alpha isoform X1 [K04515; EC 2.7.11.17]
CAMK2B (101549665): calcium/calmodulin-dependent protein kinase type II subunit beta isoform X1 [K04515; EC 2.7.11.17]
CAMK2D (101549827): calcium/calmodulin-dependent protein kinase type II subunit delta isoform X1 [K04515; EC 2.7.11.17]
GNAO1 (101546592): guanine nucleotide-binding protein G(o) subunit alpha isoform X3 [K04534]
101555708: guanine nucleotide-binding protein G(o) subunit alpha [K04534]
GNAI2 (101538556): guanine nucleotide-binding protein G(i) subunit alpha-2 [K04630]
GNAI3 (101544375): guanine nucleotide-binding protein G(k) subunit alpha [K04630]
101545200: guanine nucleotide-binding protein G(i) subunit alpha-like [K04630]
GNAI1 (101545636): guanine nucleotide-binding protein G(i) subunit alpha-1 [K04630]
101539470: guanine nucleotide-binding protein G(s) subunit alpha isoform X1 [K04632]
GNAQ (101557809): guanine nucleotide-binding protein G(q) subunit alpha [K04634]
CACNA1C (101557862): voltage-dependent L-type calcium channel subunit alpha-1C isoform X3 [K04850]
CACNA1D (101546311): voltage-dependent L-type calcium channel subunit alpha-1D isoform X1 [K04851]
CACNA1F (101548753): voltage-dependent L-type calcium channel subunit alpha-1F isoform X1 [K04853]
CACNA1S (101543389): voltage-dependent L-type calcium channel subunit alpha-1S [K04857]
CACNA2D1 (101544756): voltage-dependent calcium channel subunit alpha-2/delta-1 [K04858]
CACNA2D2 (101554867): voltage-dependent calcium channel subunit alpha-2/delta-2 [K04859]
CACNA2D3 (101545248): voltage-dependent calcium channel subunit alpha-2/delta-3 [K04860]
CACNA2D4 (101544856): voltage-dependent calcium channel subunit alpha-2/delta-4 [K04861]
CACNB1 (101537991): voltage-dependent L-type calcium channel subunit beta-1 isoform X1 [K04862]
CACNB2 (101541161): voltage-dependent L-type calcium channel subunit beta-2 isoform X1 [K04863]
CACNB3 (101558905): voltage-dependent L-type calcium channel subunit beta-3 isoform X1 [K04864]
CACNB4 (101538572): voltage-dependent L-type calcium channel subunit beta-4 isoform X1 [K04865]
CACNG1 (101543247): voltage-dependent calcium channel gamma-1 subunit [K04866]
CACNG2 (101538266): voltage-dependent calcium channel gamma-2 subunit [K04867]
CACNG3 (101547933): voltage-dependent calcium channel gamma-3 subunit [K04868]
CACNG5 (101552222): voltage-dependent calcium channel gamma-5 subunit [K04870]
CACNG6 (101538392): voltage-dependent calcium channel gamma-6 subunit isoform X1 [K04871]
CACNG7 (101539018): voltage-dependent calcium channel gamma-7 subunit [K04872]
CACNG8 (101544107): voltage-dependent calcium channel gamma-8 subunit [K04873]
ITPR1 (101556467): inositol 1,4,5-trisphosphate receptor type 1 isoform X1 [K04958]
ITPR2 (101556630): inositol 1,4,5-trisphosphate receptor type 2 [K04959]
ITPR3 (101555935): inositol 1,4,5-trisphosphate receptor type 3 [K04960]
RYR1 (101550906): ryanodine receptor 1 [K04961]
RYR2 (101554880): ryanodine receptor 2 [K04962]
RYR3 (101544164): ryanodine receptor 3 isoform X1 [K04963]
TRPM2 (101537616): transient receptor potential cation channel subfamily M member 2 [K04977; EC 3.6.1.13]
KCNJ2 (101539984): potassium inwardly-rectifying channel subfamily J member 2 [K04996]
KCNJ3 (101553131): G protein-activated inward rectifier potassium channel 1 isoform X1 [K04997]
KCNJ5 (101554058): potassium inwardly-rectifying channel subfamily J member 5 [K04999]
KCNJ6 (101538384): potassium inwardly-rectifying channel subfamily J member 6 [K05000]
KCNJ9 (101541190): potassium inwardly-rectifying channel subfamily J member 9 [K05002]
KCNJ12 (101555655): potassium inwardly-rectifying channel subfamily J member 12/18 [K05005]
KCNJ14 (101537505): potassium inwardly-rectifying channel subfamily J member 14 [K05007]
OXT (101553791): oxytocin-neurophysin 1 [K05243]
ACTB (101544993): actin, cytoplasmic 1 isoform X1 [K05692]
101545833: actin, cytoplasmic 2-like [K05692]
101548998: actin-5C-like [K05692]
ACTG1 (101557116): actin, cytoplasmic 2 [K05692]
SRC (101559065): proto-oncogene tyrosine-protein kinase Src isoform X2 [K05704; EC 2.7.10.2]
PLCB4 (101546811): 1-phosphatidylinositol 4,5-bisphosphate phosphodiesterase beta-4 isoform X1 [K05858; EC 3.1.4.11]
PLCB1 (101547690): 1-phosphatidylinositol 4,5-bisphosphate phosphodiesterase beta-1 isoform X1 [K05858; EC 3.1.4.11]
PLCB2 (101551223): 1-phosphatidylinositol 4,5-bisphosphate phosphodiesterase beta-2 [K05858; EC 3.1.4.11]
PLCB3 (101559179): 1-phosphatidylinositol 4,5-bisphosphate phosphodiesterase beta-3 [K05858; EC 3.1.4.11]
CAMK4 (101540320): calcium/calmodulin-dependent protein kinase type IV [K05869; EC 2.7.11.17]
PPP3R2 (101541742): calcineurin subunit B type 2 [K06268]
PPP3R1 (101556800): calcineurin subunit B type 1 [K06268]
101536910: serine/threonine-protein phosphatase PP1-like [K06269; EC 3.1.3.16]
101538700: serine/threonine-protein phosphatase PP1 isozyme 7-like [K06269; EC 3.1.3.16]
PPP1CB (101548002): serine/threonine-protein phosphatase PP1-beta catalytic subunit [K06269; EC 3.1.3.16]
PPP1CA (101551866): serine/threonine-protein phosphatase PP1-alpha catalytic subunit [K06269; EC 3.1.3.16]
PPP1R12A (101556321): protein phosphatase 1 regulatory subunit 12A isoform X1 [K06270]
CDKN1A (101543917): cyclin-dependent kinase inhibitor 1 [K06625]
PRKAA1 (101542481): 5'-AMP-activated protein kinase catalytic subunit alpha-1 [K07198; EC 2.7.11.31]
PRKAA2 (101550327): 5'-AMP-activated protein kinase catalytic subunit alpha-2 [K07198; EC 2.7.11.31]
PRKAB1 (101541971): 5'-AMP-activated protein kinase subunit beta-1 [K07199]
PRKAB2 (101551786): 5'-AMP-activated protein kinase subunit beta-2 [K07199]
PRKAG2 (101537509): 5'-AMP-activated protein kinase subunit gamma-2 [K07200]
PRKAG3 (101541203): 5'-AMP-activated protein kinase subunit gamma-3 [K07200]
PRKAG1 (101556652): 5'-AMP-activated protein kinase subunit gamma-1 isoform X1 [K07200]
CAMKK2 (101546726): calcium/calmodulin-dependent protein kinase kinase 2 [K07359; EC 2.7.11.17]
KRAS (101557531): GTPase KRas isoform X1 [K07827]
NRAS (101559343): GTPase NRas [K07828]
ADCY1 (101557843): adenylate cyclase type 1 [K08041; EC 4.6.1.1]
ADCY2 (101539413): LOW QUALITY PROTEIN: adenylate cyclase type 2 [K08042; EC 4.6.1.1]
ADCY3 (101547055): adenylate cyclase type 3 [K08043; EC 4.6.1.1]
ADCY4 (101539776): adenylate cyclase type 4 [K08044; EC 4.6.1.1]
ADCY5 (101551819): adenylate cyclase type 5 [K08045; EC 4.6.1.1]
ADCY6 (101549131): adenylate cyclase type 6 [K08046; EC 4.6.1.1]
ADCY7 (101543858): adenylate cyclase type 7 [K08047; EC 4.6.1.1]
ADCY8 (101550559): adenylate cyclase type 8 isoform X1 [K08048; EC 4.6.1.1]
ADCY9 (101551730): adenylate cyclase type 9 [K08049; EC 4.6.1.1]
EEF2K (101545834): elongation factor 2 kinase [K08292; EC 2.7.11.20]
CAMK1D (101549006): calcium/calmodulin-dependent protein kinase type 1D [K08794; EC 2.7.11.17]
CAMK1G (101551687): calcium/calmodulin-dependent protein kinase type 1G [K08794; EC 2.7.11.17]
CAMK1 (101554155): calcium/calmodulin-dependent protein kinase type 1 [K08794; EC 2.7.11.17]
PTGS2 (101543763): prostaglandin G/H synthase 2 [K11987; EC 1.14.99.1]
GUCY1A1 (101540204): guanylate cyclase soluble subunit alpha-3 [K12318; EC 4.6.1.2]
GUCY1A2 (101551906): guanylate cyclase soluble subunit alpha-2 [K12318; EC 4.6.1.2]
GUCY1B1 (101539578): guanylate cyclase soluble subunit beta-1 isoform X1 [K12319; EC 4.6.1.2]
101552262: guanylate cyclase soluble subunit beta [K12319; EC 4.6.1.2]
NPR1 (101547810): atrial natriuretic peptide receptor 1 [K12323; EC 4.6.1.2]
NPR2 (101551968): atrial natriuretic peptide receptor 2 [K12324; EC 4.6.1.2]
PPP1R12B (101547060): protein phosphatase 1 regulatory subunit 12B [K12329]
NPPA (101556790): natriuretic peptides A [K12334]
MYL6 (101546509): myosin light polypeptide 6 [K12751]
MYL6B (101546767): myosin light chain 6B [K12751]
MYL9 (101539003): myosin regulatory light polypeptide 9 isoform X1 [K12755]
NOS3 (101547011): nitric oxide synthase, endothelial [K13242; EC 1.14.13.39]
PLA2G4A (101543498): cytosolic phospholipase A2 [K16342; EC 3.1.1.4]
PLA2G4B (101555205): cytosolic phospholipase A2 beta [K16342; EC 3.1.1.4]
PLA2G4D (101555471): cytosolic phospholipase A2 delta [K16342; EC 3.1.1.4]
PLA2G4F (101555733): cytosolic phospholipase A2 zeta [K16342; EC 3.1.1.4]
PLA2G4E (101557523): cytosolic phospholipase A2 epsilon [K16342; EC 3.1.1.4]
NFATC2 (101555053): nuclear factor of activated T-cells, cytoplasmic 2 [K17332]
NFATC3 (101549236): nuclear factor of activated T-cells, cytoplasmic 3 isoform X1 [K17333]
NFATC4 (101538630): nuclear factor of activated T-cells, cytoplasmic 4 isoform X1 [K17334]
ROCK2 (101539253): rho-associated protein kinase 2 [K17388; EC 2.7.11.39]
PPP1R12C (101539889): LOW QUALITY PROTEIN: protein phosphatase 1 regulatory subunit 12C [K17457]
RCAN1 (101556217): calcipressin-1 [K17901]
RGS2 (101544564): regulator of G-protein signaling 2 [K18154]
PRKCB (101547658): protein kinase C beta type isoform X2 [K19662; EC 2.7.11.13]
PRKCG (101539279): protein kinase C gamma type isoform X1 [K19663; EC 2.7.11.13]
PIK3CG (101539743): phosphatidylinositol 4,5-bisphosphate 3-kinase catalytic subunit gamma isoform [K21289; EC 2.7.1.153]
PIK3R6 (101537808): LOW QUALITY PROTEIN: phosphoinositide 3-kinase regulatory subunit 6 [K21290]
PIK3R5 (101551468): phosphoinositide 3-kinase regulatory subunit 5 [K21290]

The pathway described above: Oxytocin signaling pathway - Sorex araneus (European shrew)
KEGG pathway sara04921
Class: Organismal Systems > Endocrine system

Oxytocin (OT) is a nonapeptide synthesized by the magno-cellular neurons located in the supraoptic (SON) and paraventricular (PVN) nuclei of the hypothalamus. It exerts a wide variety of central and peripheral effects. However, its best-known and most well-established roles are stimulation of uterine contractions during parturition and milk release during lactation. Oxytocin also influences cardiovascular regulation and various social behaviors. The actions of OT are all mediated by one type of OT receptor (OTR). This is a transmembrane receptor belonging to the G-protein-coupled receptor superfamily. The main signaling pathway is the Gq/PLC/Ins3 pathway, but the MAPK and the RhoA/Rho kinase pathways are also activated, contributing to increased prostaglandin production and direct contractile effect on myometrial cells. In the cardiovascular system, OTR is associated with the ANP-cGMP and NO-cGMP pathways, which reduce the force and rate of contraction and increase vasodilatation.
